7,8-dihydroneopterin triphosphate biosynthesis in Legionella bozemanae

Class: Cofactor biosynthesis. Proteins placed by automatic annotation (unreviewed entries).

Sub-pathway: 7,8-dihydroneopterin triphosphate from GTP
Step 1 of 1: GTP cyclohydrolase I (EC 3.5.4.16). Genes: folE (Lboz_1318, A0A0W0RUA0)
  GTP + H2O = 7,8-dihydroneopterin 3'-triphosphate + formate + H(+) [RHEA:17473]
